# Carbohydrate-Binding Module family CBM102

CAZy family.
Activities in Family: laminarin binding
Note: Created after Zühlke et al. [PMID=38757353] who demonstrated the laminarin binding property of several CBM102 modules forming the GFO_3465 protein of Christiangramia forsetii KT0803.